Pyridoxal 5'-phosphate biosynthesis in Berryella intestinalis

Class: Cofactor biosynthesis. Proteins placed by automatic annotation (unreviewed entries).

Member: pyridoxal 5'-phosphate synthase (glutamine hydrolyzing) (EC 4.3.3.6). Genes: pdxS (JI75_04935, A0A0A8B3R3)
  aldehydo-D-ribose 5-phosphate + D-glyceraldehyde 3-phosphate + L-glutamine = pyridoxal 5'-phosphate + L-glutamate + phosphate + 3 H2O + H(+) [RHEA:31507]
